Tyrosine, Tryptophan, and Phenylalanine Metabolism in Lactobacillus graminis DSM 20719
Subsystem of EMBL GEMs Lactobacillus graminis DSM 20719, a genome-scale metabolic model of Lactobacillus graminis DSM 20719. It holds 8 reactions and 4 genes.
The model file names no subsystems; reactions are grouped by the subsystem or pathway that their identifiers have in BiGG, VMH, KEGG or MetaCyc, so a group may be only a fragment of its pathway.

1. 3-deoxy-D-arabino-heptulosonate 7-phosphate synthetase, EC 2.5.1.54
   D-Erythrose 4-phosphate + H2O + Phosphoenolpyruvate → 2-Dehydro-3-deoxy-D-arabino-heptonate 7-phosphate + Phosphate  (cytosol)

2. 3-dehydroquinate synthase, EC 4.2.3.4
   2-Dehydro-3-deoxy-D-arabino-heptonate 7-phosphate → 3-Dehydroquinate + Phosphate  (cytosol)
   Genes: WP_057908241.1

3. 3-dehydroquinate dehydratase, irreversible, EC 4.2.1.10
   3-Dehydroquinate → 3-Dehydroshikimate + H2O  (cytosol)
   Genes: WP_057908243.1

4. Shikimate dehydrogenase, EC 1.1.1.282
   3-Dehydroshikimate + H+ + NADPH ⇌ NADP+ + Shikimate  (cytosol)
   Genes: WP_057908242.1

5. Shikimate kinase, EC 2.7.1.71
   ATP + Shikimate → ADP + H+ + Shikimate 5-phosphate  (cytosol)
   Genes: WP_057908241.1

6. 3-phosphoshikimate 1-carboxyvinyltransferase, EC 2.5.1.19
   Phosphoenolpyruvate + Shikimate 5-phosphate ⇌ 5-O-(1-Carboxyvinyl)-3-phosphoshikimate + Phosphate  (cytosol)

7. Chorismate synthase, EC 4.2.3.5
   5-O-(1-Carboxyvinyl)-3-phosphoshikimate → Chorismate + Phosphate  (cytosol)

8. Phenylalanine transaminase, EC 2.6.1.9
   2-Oxoglutarate + L-Phenylalanine ⇌ L-Glutamate + Phenylpyruvate  (cytosol)
   Genes: WP_057908740.1

Genes: WP_057908241.1, WP_057908243.1, WP_057908740.1, WP_057908242.1